choline biosynthesis I

Organism: Cucumis melo
Source: MuskmelonCyc enzyme list, placed on PMN pathways by enzyme name (computationally predicted pathway/genome database)

Reactions in order:
1. H+ + L-serine => ethanolamine + CO2 (EC 4.1.1; RXN-5641)
   no enzyme is linked to this step in the database
2. ethanolamine + ATP => H+ + O-phosphoethanolamine + ADP (EC 2.7.1.82; ETHANOLAMINE-KINASE-RXN)
   enzyme: ethanolamine kinase, encoded by MELO3C012493.2, MELO3C024063.2, MELO3C024971.2
3. S-adenosyl-L-methionine + O-phosphoethanolamine => H+ + S-adenosyl-L-homocysteine + N-methylethanolamine phosphate (EC 2.1.1.103; 2.1.1.103-RXN)
   enzyme: phosphoethanolamine N-methyltransferase, encoded by MELO3C021595.2, MELO3C023888.2, MELO3C017356.2, MELO3C029740.2, MELO3C008236.2, MELO3C002131.2, MELO3C023001.2
4. S-adenosyl-L-methionine + N-methylethanolamine phosphate => H+ + N-dimethylethanolamine phosphate + S-adenosyl-L-homocysteine (EC 2.1.1.103; RXN-5642)
   no enzyme is linked to this step in the database
5. S-adenosyl-L-methionine + N-dimethylethanolamine phosphate => H+ + phosphocholine + S-adenosyl-L-homocysteine (EC 2.1.1.103; RXN-5643)
   no enzyme is linked to this step in the database
6. phosphocholine + H2O => choline + phosphate (EC 3.1.3.75; RXN-5647; location: periplasm (sensu Gram-negative Bacteria))
   enzyme: phosphocholine phosphatase, encoded by MELO3C024399.2, MELO3C024400.2

Genes (12): MELO3C012493.2, MELO3C024063.2, MELO3C024971.2, MELO3C021595.2, MELO3C023888.2, MELO3C017356.2, MELO3C029740.2, MELO3C008236.2, MELO3C002131.2, MELO3C023001.2, MELO3C024399.2, MELO3C024400.2

Identifier: PWY-3385
Pathway class: Choline Biosynthesis
Part of: superpathway of choline biosynthesis
Linked pathways: phosphocholine -> choline biosynthesis III; choline -> glycine betaine biosynthesis III (plants)
Evidence in the reference record: computational
References: PMID 7748903

Summary (from the reference record of this pathway):
General information: Choline is a fundamental metabolite in plants because of its contribution to the synthesis of the membrane phospholipid phosphatidylcholine, which accounts for 40 to 60% of lipids in non-plastid plant membranes [PMID 12215503]. Choline is also a precursor for the formation of glycine betaine (glycine betaine biosynthesis III (plants)) in certain plants such as spinach, where this osmoprotectant is accumulated and confers also tolerance to salinity, drought, and other environmental stresses. In addition choline has been recognized as an essential nutrient for humans [PMID 11481443]. The choline biosynthetic pathway enables plants to decouple choline synthesis from lipid metabolism (Kennedy pathway - diacylglycerol and triacylglycerol biosynthesis) and provides them with the metabolic flexibility to adapt to environmental conditions where large and variable amounts of choline are beneficial for survival [PMID 11461929]. Pathway information: The first step in choline biosynthesis is the direct decarboxylation of serine to ethanolamine [PMID 11461929], which is catalyzed by a serine decarboxylase unique to plants [PMID 14634155]. Ethanolamine is widely recognized as the entrance compound to choline biosynthesis. The synthesis of choline from ethanolamine may take place at three parallel pathways, where three consecutive N-methylation steps are carried out either on free bases, phospho-bases, or phosphatidyl-bases [PMID 11481443]. Although choline biosynthesis accommodates different pathways in plants, most of them share the enzymatic step forming phosphoethanolamine. The N-methylation, catalyzed by the phosphoethanolamine N-methyltransferase (PEAMT), is considered to be the committing step exerting a major control over flux throughout the pathway. It has been demonstrated that the PEAMT of spinach catalyzes all three N-methylations necessary to yield phosphocholine. The confirmed intermediates of this pathway have been determined as monomethyl- and dimethylphosphoethanolamine [PMID 10799484]. However, Weretilnyk and coworkers [PMID 12228655] argued that the N-methylation of those three steps may be exercised by two different enzymes as they found a different behavior of the enzyme(s) in response to different light settings. The pathway displayed (methylation pathway) represents the main biosynthetic route as found in the chenopods family. The N-methylation may also occur species-specific on the free-base level or the phosphatidyl-base level as shown for soybean, castor bean and barley. Consequently, it has been assumed that the reactions embedded in the nucleotide and methylation pathways may be two characteristics of one overall phosphoaminoalcohol pathway for the formation of phosphatidylcholine in plants. The further metabolic fate of phosphocholine is also species-specific. Phosphocholine can either be directly dephosphorylated to release choline as observed in spinach [PMID 12232019] or incorporated into phosphatidylcholine with the subsequent release of choline, as in tobacco [PMID 10806254]. It has also been suggested that the hydrolization of sinapine yielding sinapic acid and cholin (sinapate ester biosynthesis) may contribute to the content of free choline in plants. The biosynthesis of choline appears to be regulated by a feedback response of phosphocholine inhibiting its own synthesis by decreasing N-methyltransferase (PEAMT) activities involved in the pathway [PMID 10799484]. Pre-growth of carrot and soybean suspension cells as well as Lemna paucicostata in choline enriched culture medium caused a significant decrease of methylated derivatives of phosphoethanolamine. In contrast, the activity of PEAMT was considerably increased when plants were exposed to salt stress [PMID 10799484] [PMID 12232019], which is consistent with the high demand for choline as osmoprotectant precursor in such plants.
